Pyridoxal 5'-phosphate salvage in Thiothrix nivea DSM 5205

Class: Cofactor metabolism. Proteins placed by automatic annotation (unreviewed entries).

Sub-pathway: pyridoxal 5'-phosphate from pyridoxine 5'-phosphate
Step 1 of 1: pyridoxal 5'-phosphate synthase (EC 1.4.3.5). Genes: pdxH (Thini_2607, A0A656HFD0)
  pyridoxine 5'-phosphate + O2 = pyridoxal 5'-phosphate + H2O2 [RHEA:15149]
  pyridoxamine 5'-phosphate + O2 + H2O = pyridoxal 5'-phosphate + H2O2 + NH4(+) [RHEA:15817]
